Organism: Halococcus saccharolyticus DSM 5350. Proteins placed by automatic annotation (unreviewed entries).

Member: pyridoxal 5'-phosphate synthase (glutamine hydrolyzing) (EC 4.3.3.6). Genes: pdxS (C449_11188, M0MEC9)
  aldehydo-D-ribose 5-phosphate + D-glyceraldehyde 3-phosphate + L-glutamine = pyridoxal 5'-phosphate + L-glutamate + phosphate + 3 H2O + H(+) [RHEA:31507]
Member: pyridoxal 5'-phosphate synthase (glutamine hydrolyzing) (EC 4.3.3.6); glutaminase (EC 3.5.1.2). Genes: pdxT (C449_04410, M0MP57)
  aldehydo-D-ribose 5-phosphate + D-glyceraldehyde 3-phosphate + L-glutamine = pyridoxal 5'-phosphate + L-glutamate + phosphate + 3 H2O + H(+) [RHEA:31507]
  L-glutamine + H2O = L-glutamate + NH4(+) [RHEA:15889]

Pathway: pyridoxal 5'-phosphate biosynthesis (cofactor biosynthesis) in Halococcus saccharolyticus DSM 5350.
